Murein Recycling in Rhodanobacter spathiphylli B39
Subsystem of EMBL GEMs Rhodanobacter spathiphylli B39, a genome-scale metabolic model of Rhodanobacter spathiphylli B39. It holds 27 reactions and 18 genes.
The model file names no subsystems; reactions are grouped by the subsystem or pathway that their identifiers have in BiGG, VMH, KEGG or MetaCyc, so a group may be only a fragment of its pathway.

- D-Alanyl-D-alanine + H2O => 2 D-Alanine in the cytosol. D-alanine-D-alanine dipeptidase (EC 3.4.13.22), encoded by WP_050981438.1.
- L-alanine-D-glutamate <=> L-alanine-L-glutamate in the cytosol. L-alanyl-gamma-glutamate epimerase (EC 5.1.1.20), encoded by WP_007804416.1.
- L-alanine-L-glutamate + H2O => L-Alanine + L-Glutamate in the cytosol. L-alanyl-gamma-L-glutamate peptidase (EC 3.4.13.18), no gene assigned.
- H2O + Three disacharide linked murein units (tetrapeptide crosslinked tetrapeptide (A2pm->D-ala) & tetrapeptide corsslinked tetrapeptide (A2pm->D-ala)) (middle of chain) => Three disacharide linked murein units (tetrapeptide crosslinked tetrapeptide (A2pm->D-ala), one uncrosslinked tetrapaptide) (middle of chain) in the periplasm. Murein D,D-endopeptidase (murein4px4px4p) (periplasm), no gene assigned.
- Three disacharide linked murein units (tetrapeptide crosslinked tetrapeptide (A2pm->D-ala), one uncrosslinked tetrapaptide) (middle of chain) => N-Acetyl-D-glucosamine(anhydrous)N-Acetylmuramyl-tetrapeptide + Two disacharide linked murein units, tetrapeptide corsslinked tetrapeptide (A2pm->D-ala) (middle of chain) in the periplasm. Murein lytic transglycosylase (murein4px4p4p) (periplasm), encoded by WP_007805003.1 or WP_007806789.1 or WP_007807966.1 or WP_007810439.1.
- N-Acetyl-D-glucosamine(anhydrous)N-Acetylmuramyl-tetrapeptide + H2O => L-alanine-D-glutamate-meso-2,6-diaminoheptanedioate-D-alanine + N-Acetyl-D-glucosamine(anhydrous)N-Acetylmuramic acid in the periplasm. N-Acetyl-D-glucosamine(anhydrous)N-Acetylmuramyl-tetrapeptide amidase (periplasm), encoded by WP_007806134.1.
- ATP [cytosol] + H2O [cytosol] + L-alanine-D-glutamate-meso-2,6-diaminoheptanedioate-D-alanine [periplasm] => L-alanine-D-glutamate-meso-2,6-diaminoheptanedioate-D-alanine [cytosol] + ADP [cytosol] + H+ [cytosol] + Phosphate [cytosol]. Tetrapeptide (LalaDgluMdapDala) transport via ABC system (periplasm), no gene assigned.
- L-alanine-D-glutamate-meso-2,6-diaminoheptanedioate-D-alanine + H2O => L-alanine-D-glutamate-meso-2,6-diaminoheptanedioate + D-Alanine in the cytosol. Tetrapeptide L,D-carboxypeptidase, encoded by WP_007810117.1.
- L-alanine-D-glutamate-meso-2,6-diaminoheptanedioate + ATP + UDP-N-acetylmuramate => ADP + H+ + Phosphate + UDP-N-acetylmuramoyl-L-alanyl-D-gamma-glutamyl-meso-2,6-diaminopimelate in the cytosol. UDP-N-acetylmuramate:L-alanyl-gamma-D-glutamyl-meso-diaminopimelate ligase, encoded by WP_007806544.1.
- L-alanine-D-glutamate-meso-2,6-diaminoheptanedioate-D-alanine + ATP + UDP-N-acetylmuramate => ADP + H+ + Phosphate + UDP-N-acetylmuramoyl-L-alanyl-D-gamma-glutamyl-meso-2,6-diaminopimelate-D-alanine in the cytosol. UDP-N-acetylmuramate:L-alanyl-gamma-D-glutamyl-meso-diaminopimelate-D-alanine ligase, encoded by WP_007806544.1.
- H2O + UDP-N-acetylmuramoyl-L-alanyl-D-gamma-glutamyl-meso-2,6-diaminopimelate-D-alanine => D-Alanine + UDP-N-acetylmuramoyl-L-alanyl-D-gamma-glutamyl-meso-2,6-diaminopimelate in the cytosol. UDP-N-acetylmuramoyl-L-alanyl-D-gamma-glutamyl-meso-2,6-diaminopimelate-D-alanine L,D-carboxypeptidase, encoded by WP_007810117.1.
- N-Acetyl-D-glucosamine(anhydrous)N-Acetylmuramic acid [periplasm] + H+ [periplasm] => N-Acetyl-D-glucosamine(anhydrous)N-Acetylmuramic acid [cytosol] + H+ [cytosol]. GlcNAc-anhMurNAc transport in via proton symport (periplasm), encoded by WP_007810510.1.
- N-Acetyl-D-glucosamine(anhydrous)N-Acetylmuramic acid + H2O => N-Acetyl-D-glucosamine + 1,6-anhydrous-N-Acetylmuramate in the cytosol. N-Acetyl-D-glucosamine(anhydrous)N-Acetylmuramyl beta -1,4-N-acetylglucosaminidase, encoded by WP_040672694.1.
- N-Acetyl-D-glucosamine + ATP => N-Acetyl-D-glucosamine 6-phosphate + ADP + H+ in the cytosol. N-acetylglucosamine kinase (EC 2.7.1.59), no gene assigned.
- 1,6-anhydrous-N-Acetylmuramate + ATP + H2O => N-acetylmuramate 6-phosphate + ADP + H+ in the cytosol. 1,6-anhydrous-N-Acetylmuramate kinase, encoded by WP_007810507.1.
- N-Acetyl-D-glucosamine(anhydrous)N-Acetylmuramyl-tetrapeptide [periplasm] + H+ [periplasm] => N-Acetyl-D-glucosamine(anhydrous)N-Acetylmuramyl-tetrapeptide [cytosol] + H+ [cytosol]. GlcNAc-anhMurNAc tetrapeptide transport in via proton symport (periplasm), encoded by WP_007810510.1.
- N-Acetyl-D-glucosamine(anhydrous)N-Acetylmuramyl-tetrapeptide + H2O => D-Alanine + N-Acetyl-D-glucosamine(anhydrous)N-Acetylmuramyl-tripeptide in the cytosol. N-Acetyl-D-glucosamine(anhydrous)N-Acetylmuramyl-tetrapeptide L,D-carboxypeptidase, encoded by WP_007810117.1.
- N-Acetyl-D-glucosamine(anhydrous)N-Acetylmuramyl-tripeptide + H2O => N-Acetyl-D-glucosamine + 1,6-anhydrous-N-Acetylmuramyl-tripeptide in the cytosol. N-Acetyl-D-glucosamine(anhydrous)N-Acetylmuramyl-tripeptide beta -1,4-N-acetylglucosaminidase, encoded by WP_040672694.1.
- 1,6-anhydrous-N-Acetylmuramyl-tripeptide + H2O => L-alanine-D-glutamate-meso-2,6-diaminoheptanedioate + 1,6-anhydrous-N-Acetylmuramate in the cytosol. Anhydrous-N-Acetylmuramyl-tripeptide amidase, no gene assigned.
- N-Acetyl-D-glucosamine(anhydrous)N-Acetylmuramyl-tetrapeptide + H2O => N-Acetyl-D-glucosamine + 1,6-anhydrous-N-Acetylmuramyl-tetrapeptide in the cytosol. N-Acetyl-D-glucosamine(anhydrous)N-Acetylmuramyl-tetrapeptide beta -1,4-N-acetylglucosaminidase, encoded by WP_040672694.1.
- 1,6-anhydrous-N-Acetylmuramyl-tetrapeptide + H2O => D-Alanine + 1,6-anhydrous-N-Acetylmuramyl-tripeptide in the cytosol. Anhydrous-N-Acetylmuramyl-tetrapeptide L,D-carboxypeptidase, encoded by WP_007810117.1.
- H2O + Two disacharide linked murein units, tetrapeptide corsslinked tetrapeptide (A2pm->D-ala) (middle of chain) => Two linked disacharide tetrapeptide murein units (uncrosslinked, middle of chain) in the periplasm. Murein D,D-endopeptidase (murein4px4p) (periplasm), no gene assigned.
- Two linked disacharide tetrapeptide murein units (uncrosslinked, middle of chain) => 2 N-Acetyl-D-glucosamine(anhydrous)N-Acetylmuramyl-tetrapeptide in the periplasm. Murein lytic transglycosylase (murein4p4p) (periplasm), encoded by WP_007805003.1 or WP_007806789.1 or WP_007807966.1 or WP_007810439.1.
- H2O + Two disacharide linked murein units, pentapeptide corsslinked tripeptide (A2pm->A2pm) (middle of chain) => Two linked disacharide pentapeptide and tripeptide murein units (uncrosslinked, middle of chain) in the periplasm. Murein L,D-endopeptidase (murein5px3p) (periplasm), encoded by WP_007806174.1 or WP_007806475.1 or WP_007808503.1 or WP_007809412.1 or WP_007809981.1 or WP_040673294.1.
- Two linked disacharide tetrapeptide and tripeptide murein units (uncrosslinked, middle of chain) => N-Acetyl-D-glucosamine(anhydrous)N-Acetylmuramyl-tripeptide + N-Acetyl-D-glucosamine(anhydrous)N-Acetylmuramyl-tetrapeptide in the periplasm. Murein lytic transglycosylase (murein4p3p) (periplasm), encoded by WP_007805003.1 or WP_007806789.1 or WP_007807966.1 or WP_007810439.1.
- N-Acetyl-D-glucosamine(anhydrous)N-Acetylmuramyl-tripeptide [periplasm] + H+ [periplasm] => N-Acetyl-D-glucosamine(anhydrous)N-Acetylmuramyl-tripeptide [cytosol] + H+ [cytosol]. GlcNAc-anhMurNAc tripeptide transport in via proton symport (periplasm), encoded by WP_007810510.1.
- Two linked disacharide tripeptide murein units (uncrosslinked, middle of chain) => 2 N-Acetyl-D-glucosamine(anhydrous)N-Acetylmuramyl-tripeptide in the periplasm. Murein lytic transglycosylase (murein3p3p) (periplasm), encoded by WP_007805003.1 or WP_007806789.1 or WP_007807966.1 or WP_007810439.1.

Genes: WP_007810117.1, WP_040672694.1, WP_007810510.1, WP_007806134.1, WP_050981438.1, WP_007804416.1, WP_007810507.1, WP_007806174.1, WP_007806475.1, WP_007808503.1, WP_007809412.1, WP_007809981.1, WP_040673294.1, WP_007805003.1, WP_007806789.1, WP_007807966.1, WP_007810439.1, WP_007806544.1